EMBL GEMs Nitrobacter vulgaris Ab1: Aromatic Compound degradation
Organism: Nitrobacter vulgaris Ab1
6 reactions and 4 genes.
The model file names no subsystems; reactions are grouped by the subsystem or pathway that their identifiers have in BiGG, VMH, KEGG or MetaCyc, so a group may be only a fragment of its pathway.

- CoA + 4 H+ + O-Succinylbenzoyl-CoA <=> Succinyl-CoA + Benzoyl-CoA in the cytosol. Benzoylsuccinyl-CoA thiolase, no gene assigned.
- 4 H+ + Succinyl-CoA + Benzoate <=> Succinate + Benzoyl-CoA in the cytosol. Succinyl:benzoate CoA transferase, no gene assigned.
- 4-Hydroxybenzoate + Succinyl-CoA <=> Succinate + 4 hydroxybenoyl CoA in the cytosol. Succinyl:4-hydroxybenzoate CoA transferase, no gene assigned.
- 6 H+ + 4 hydroxybenoyl CoA + Ferredoxin (reduced form 4:2) => H2O + Benzoyl-CoA + Ferredoxin (oxidized form 4:2) in the cytosol. 4-hydroxybenzoylCoA reducatse, encoded by WP_079447247.1 and WP_079447910.1 and WP_079447912.1.
- NAD+ + Benzyl alcohol <=> H+ + NADH + Benzaldehyde in the cytosol. Benzyl alcohol dehydrogenase (EC 1.1.1.90), encoded by WP_079448466.1.
- H2O + NAD+ + Benzaldehyde => 2 H+ + NADH + Benzoate in the cytosol. Benzaldehyde dehydrogenase (EC 1.2.1.29), no gene assigned.

Genes: WP_079447247.1, WP_079447910.1, WP_079447912.1, WP_079448466.1